SUMO E3 ligases SUMOylate target proteins

Organism: Drosophila melanogaster
Source: Reactome R-DME-3108232; GO: protein sumoylation (GO:0016925)

Inferred computationally, by protein orthology, from the curated human pathway; names of forms and residue numbers follow that pathway's proteins.

Part of: SUMOylation
Contains the pathways:
- SUMOylation of transcription cofactors
- SUMOylation of chromatin organization proteins
- SUMOylation of immune response proteins
- SUMOylation of transcription factors
- SUMOylation of RNA binding proteins
- SUMOylation of SUMOylation proteins
- SUMOylation of intracellular receptors
- SUMOylation of DNA replication proteins
- SUMOylation of DNA damage response and repair proteins

References, PMID: 24016193, 21693764, 20674646, 17763827, 23277067, 24273646, 19471022, 23746258, 17000644, 21252943, 23503365, 21102611, 22811915

Members (sub-pathways included) (68): Aladin, Blm, CG13526, CG17493, CG18787, CG31802, CtBP, Det, Dif, EcR, Eip75B, Gp210, HDAC4, His4, HnRNP-K, Hr3, Hr96, Incenp, MTA1-like, Mgtor, Ndc1, Nlp, Nup107, Nup133, Nup153, Nup154, Nup160, Nup188, Nup205, Nup214, Nup35, Nup358, Nup37, Nup43, Nup44A, Nup50, Nup54, Nup58, Nup62, Nup75, Nup93-2, Nup98-96, Pc, Ptip, Rae1, RanGAP, Saf-B, Samuel, Sce, Scm, Sec13, Sfmbt, Su(var)2-10, Sumo, Tdg, Top2, aurA, aurB, aust, btd, dl, dve, ftz-f1, lwr, mbo, mei-P26, mu2, nop5